Regulation of Homotypic Cell-Cell Adhesion

Organism: Canis familiaris
Source: Reactome R-CFA-9759476; GO: regulation of homotypic cell-cell adhesion (GO:0034110)

Inferred computationally, by protein orthology, from the curated human pathway; names of forms and residue numbers follow that pathway's proteins.

PMID: 22555008, 28268172, 9442870, 29195724, 20457565

Parent pathway: Adherens junctions interactions
Child pathways:
- Regulation of Expression and Function of Type I Classical Cadherins
- Regulation of Expression and Function of Type II Classical Cadherins

Members (sub-pathways included) (125): A0A8I3NGV0, A0A8I3NUE4, A0A8I3NWA6, A0A8I3NZV6, A0A8I3P6M7, A0A8I3PFZ3, A0A8I3PJW0, A0A8I3PYH6, A0A8I3Q3X7, ADAM19, ADAM33, ADRM1, AMOT, ANGPTL4, ARHGAP32, BANP, CANX, CBLL1, CDH1, CDH11, CSNK2A1, CSNK2A2, CSNK2B, CTBP1, CTBP2, CTNNA1, CTNNB1, CTNND1, CTSB, CTSL3, CTSS, DAD1, DDOST, DNTTIP1, EED, EPS15, EZH2, FURIN, FYN, GANAB, H2AC16, H2AC4, H2AC6, H2AJ, H2AX, H2AZ2, H2BC10, H2BC15, H2BC2, H2BC21, H2BC26, H2BC27, H2BC3, H3C4, HDAC1, HDAC2, HOXC8, ILF3, JUP, KDM1A, LOC100684247, LOC100686569, LOC119867697, LOC119868947, LOC119877881, LOC119877882, LOC612779, MDM2, MOGS, MTBP, OSTC, PCSK6, PCSK7, PIP5K1C, POMT1, POMT2, PRKCSH, PSMA1, PSMA2, PSMA3, PSMA4, PSMA5, PSMA7, PSMB1, PSMB2, PSMB3, PSMB5, PSMB6, PSMB7, PSMC1, PSMC2, PSMC3, PSMC4, PSMC5, PSMC6, PSMD1, PSMD11, PSMD12, PSMD13, PSMD2, PSMD3, PSMD6, PSMD7, PSMD8, QTRT1, RACK1, RPN1, RPN2, RPS27A, SEC11A, SEC11C, SMARCA4, SP1, SPCS1, SPCS2, SRC, STT3A, SUZ12, TLE1, TMEM258, UBA52, VCL, ZEB1, ZEB2, ZMYM2